Cytoskeleton organisation > microfilament network > actin polymerisation > SCAR/WAVE ARP2/3-activating complex
Elaeis guineensis, MapMan bin assignment (PLAZA 5.0)

Identifier: 20.2.2.2
Parent bin: Cytoskeleton organisation > microfilament network > actin polymerisation
Child terms with annotated genes: Cytoskeleton organisation > microfilament network > actin polymerisation > SCAR/WAVE ARP2/3-activating complex > component PIROGI (1); Cytoskeleton organisation > microfilament network > actin polymerisation > SCAR/WAVE ARP2/3-activating complex > component NAP1 (1); Cytoskeleton organisation > microfilament network > actin polymerisation > SCAR/WAVE ARP2/3-activating complex > component SCAR (4); Cytoskeleton organisation > microfilament network > actin polymerisation > SCAR/WAVE ARP2/3-activating complex > component ABIL (6)

Cytoskeleton organisation > microfilament network > actin polymerisation > SCAR/WAVE ARP2/3-activating complex > component PIROGI (1):
p5.00_sc00140_p0012

Cytoskeleton organisation > microfilament network > actin polymerisation > SCAR/WAVE ARP2/3-activating complex > component NAP1 (1):
- p5.00_sc00079_p0035

Cytoskeleton organisation > microfilament network > actin polymerisation > SCAR/WAVE ARP2/3-activating complex > component SCAR (4):
- p5.00_sc00001_p0217
- p5.00_sc00003_p0265
- p5.00_sc00015_p0012
- p5.00_sc00135_p0068

Cytoskeleton organisation > microfilament network > actin polymerisation > SCAR/WAVE ARP2/3-activating complex > component ABIL (6):
- p5.00_sc00116_p0091
- p5.00_sc00018_p0058
- p5.00_sc00028_p0114
- p5.00_sc00001_p0493
- p5.00_sc00059_p0153
- p5.00_sc00065_p0099
